Heme O biosynthesis in Listeria grandensis FSL F6-0971

Class: Porphyrin-containing compound metabolism. Proteins placed by automatic annotation (unreviewed entries).

Sub-pathway: heme O from protoheme
Step 1 of 1: heme o synthase (EC 2.5.1.141). Genes: ctaB (PGRAN_00805, W7BHZ3)
  heme b + (2E,6E)-farnesyl diphosphate + H2O = Fe(II)-heme o + diphosphate [RHEA:28070]
